Organism: Haloferax denitrificans ATCC 35960. Proteins placed by automatic annotation (unreviewed entries).

Sub-pathway: 2-hydroxy-3-oxobutyl phosphate from D-ribulose 5-phosphate
Step 1 of 1: 3,4-dihydroxy-2-butanone-4-phosphate synthase (EC 4.1.99.12). Genes: C438_09247 (M0JAL4)
  D-ribulose 5-phosphate = (2S)-2-hydroxy-3-oxobutyl phosphate + formate + H(+) [RHEA:18457]

Sub-pathway: riboflavin from 2-hydroxy-3-oxobutyl phosphate and 5-amino-6-(D-ribitylamino)uracil
Step 1 of 2: 6,7-dimethyl-8-ribityllumazine synthase (EC 2.5.1.78). Genes: ribH (C438_17920, M0IU30)
  (2S)-2-hydroxy-3-oxobutyl phosphate + 5-amino-6-(D-ribitylamino)uracil = 6,7-dimethyl-8-(1-D-ribityl)lumazine + phosphate + 2 H2O + H(+) [RHEA:26152]

Not placed at a step:
Member: 2,5-diamino-6-(ribosylamino)-4(3H)-pyrimidinone 5'-phosphate reductase (EC 1.1.1.302). Genes: C438_04797 (M0JFT1)
  2,5-diamino-6-(1-D-ribitylamino)pyrimidin-4(3H)-one 5'-phosphate + NAD(+) = 2,5-diamino-6-(1-D-ribosylamino)pyrimidin-4(3H)-one 5'-phosphate + NADH + H(+) [RHEA:27274]
  2,5-diamino-6-(1-D-ribitylamino)pyrimidin-4(3H)-one 5'-phosphate + NADP(+) = 2,5-diamino-6-(1-D-ribosylamino)pyrimidin-4(3H)-one 5'-phosphate + NADPH + H(+) [RHEA:27278]

Pathway: riboflavin biosynthesis (cofactor biosynthesis) in Haloferax denitrificans ATCC 35960.
